ecModel_batch_improved (Yeast-Species-GEMs, ec_Kluyveromyces_lactis_GEM): Biosynthesis of amino acids (part 1 of 2)
Organism: Kluyveromyces lactis
231 reactions and 100 genes.

reaction | equation | compartment | EC | gene rule | PMID
2-methylcitrate synthase | H2O + oxaloacetate + propionyl-CoA => 2-methylcitrate + coenzyme A + H+ | mitochondrion | 2.3.3.1 | Q6CN97_KLULA | -
4-hydroxy-L-threonine synthase | 4-(phosphonooxy)-L-threonine + H2O => 4-hydroxy-L-threonine + phosphate | cytoplasm | 4.2.3.1 | Q6CTY8_KLULA | -
homocitrate synthase | 2-oxoglutarate + acetyl-CoA + H2O => coenzyme A + H+ + homocitrate | nucleus | 2.3.3.14 | KLLA0_E23695g [Q6CM17_KLULA] or KLLA0_E23695g [Q6CM17_KLULA] | -
indole-3-glycerol-phosphate synthase | 1-(2-carboxyphenylamino)-1-deoxy-D-ribulose 5-phosphate + H+ => 1-C-(indol-3-yl)glycerol 3-phosphate + carbon dioxide + H2O | cytoplasm | 4.1.1.48, 4.1.3.27 | Q6CV69_KLULA | -
tryptophan synthase (indoleglycerol phosphate) (No1) | 1-C-(indol-3-yl)glycerol 3-phosphate + L-serine + 0.012456 prot_Q6CNQ8 => glyceraldehyde 3-phosphate + H2O + L-tryptophan | cytoplasm | - | Q6CNQ8_KLULA | -
glyceraldehyde-3-phosphate dehydrogenase (No1) | glyceraldehyde 3-phosphate + NAD + phosphate + 9.5785e-06 prot_Q6CX23 => 1,3-bisphospho-D-glycerate + H+ + NADH | cytoplasm | - | G3P2_KLULA | -
diphosphoglyceromutase (No1) | 1,3-bisphospho-D-glycerate + 5.2411e-07 prot_Q6CNK3 => 2,3-bisphospho-D-glyceric acid + H+ | cytoplasm | - | Q6CNK3_KLULA | -
diphosphoglyceromutase (reversible) (No1) | 2,3-bisphospho-D-glyceric acid + H+ + 5.2411e-07 prot_Q6CNK3 => 1,3-bisphospho-D-glycerate | cytoplasm | - | Q6CNK3_KLULA | -
phosphoglycerate kinase (No1) | 1,3-bisphospho-D-glycerate + ADP + 2.8842e-07 prot_P14828 => 3-phosphonato-D-glycerate(3-) + ATP | cytoplasm | - | PGK_KLULA | -
phosphoglycerate dehydrogenase (No1) | 3-phosphonato-D-glycerate(3-) + NAD + 8.9318e-07 prot_Q6CTX5 => 3-phospho-hydroxypyruvate + H+ + NADH | cytoplasm | - | KLLA0_C09306g [Q6CTX5_KLULA] | -
phosphoserine transaminase | 3-phospho-hydroxypyruvate + L-glutamate => 2-oxoglutarate + 3-phospho-serine | cytoplasm | 2.6.1.52 | Q6CUH4_KLULA | -
glutamate synthase (NADH2) | 2-oxoglutarate + H+ + L-glutamine + NADH => 2 L-glutamate + NAD | cytoplasm | 1.4.1.14 | Q6CMK0_KLULA | -
2-aminoadipate transaminase | 2-oxoadipic acid + L-glutamate => 2-oxoglutarate + L-2-aminoadipate | cytoplasm | 2.6.1.39, 2.6.1.57, 2.6.1.7 | KLLA0_E00969g [Q6CPZ7_KLULA] or Q6CKK3_KLULA or Q6CLN6_KLULA | -
L-erythro-4-hydroxyglutamate:2-oxoglutarate aminotransferase | 2-oxoglutarate + erythro-4-hydroxy-L-glutamic acid => 4-hydroxy-2-oxoglutarate + L-glutamate | cytoplasm | 2.6.1.1 | Q6CJL3_KLULA | -
glutamate 5-kinase | ATP + L-glutamate => ADP + L-gamma-glutamyl phosphate | cytoplasm | 2.7.2.11 | Q6CTT1_KLULA | -
glutamate-5-semialdehyde dehydrogenase | H+ + L-gamma-glutamyl phosphate + NADPH => L-glutamic 5-semialdehyde + NADP(+) + phosphate | cytoplasm | 1.2.1.41 | Q6CY14_KLULA | -
isocitrate dehydrogenase (NADP) (arm) | isocitrate + NADP(+) => pmet_r_0659 | cytoplasm | - | Q6CWK6_KLULA or Q6CKA1_KLULA | -
isocitrate dehydrogenase (NADP) (No1) | pmet_r_0659 + 4.7646e-06 prot_Q6CWK6 => 2-oxoglutarate + carbon dioxide + NADPH | cytoplasm | - | Q6CWK6_KLULA | -
phenylalanine transaminase | 2-oxoglutarate + L-phenylalanine => keto-phenylpyruvate + L-glutamate | cytoplasm | 2.6.1.39, 2.6.1.57 | Q6CKK3_KLULA | -
phenylalanine transaminase (reversible) | keto-phenylpyruvate + L-glutamate => 2-oxoglutarate + L-phenylalanine | cytoplasm | 2.6.1.39, 2.6.1.57 | Q6CKK3_KLULA | -
tryptophan transaminase | 2-oxoglutarate + L-tryptophan => indole-3-pyruvate + L-glutamate | cytoplasm | 2.6.1.39, 2.6.1.57 | Q6CKK3_KLULA | -
histidinol-phosphate transaminase | 3-(imidazol-4-yl)-2-oxopropyl dihydrogen phosphate + L-glutamate => 2-oxoglutarate + L-histidinol phosphate | cytoplasm | 2.6.1.9 | Q6CLF0_KLULA | -
2-aminoadipate transaminase (reversible) | 2-oxoglutarate + L-2-aminoadipate => 2-oxoadipic acid + L-glutamate | cytoplasm | 2.6.1.39, 2.6.1.57, 2.6.1.7 | KLLA0_E00969g [Q6CPZ7_KLULA] or Q6CKK3_KLULA or Q6CLN6_KLULA | -
saccharopine dehydrogenase (NADP, L-glutamate forming) | H+ + L-allysine + L-glutamate + NADPH => H2O + L-saccharopine + NADP(+) | cytoplasm | 1.5.1.10 | Q6CSQ5_KLULA | -
saccharopine dehydrogenase (NAD, L-lysine forming) (No1) | H2O + L-saccharopine + NAD + 1.4775e-05 prot_Q6CP29 => 2-oxoglutarate + H+ + L-lysine + NADH | cytoplasm | - | Q6CP29_KLULA | -
tyrosine transaminase (reversible) | 2-oxoglutarate + L-tyrosine => 3-(4-hydroxyphenyl)pyruvate + L-glutamate | cytoplasm | 2.6.1.39, 2.6.1.57 | Q6CKK3_KLULA | -
tyrosine transaminase | 3-(4-hydroxyphenyl)pyruvate + L-glutamate => 2-oxoglutarate + L-tyrosine | cytoplasm | 2.6.1.39, 2.6.1.57 | Q6CKK3_KLULA | -
aspartate transaminase (arm) | 2-oxoglutarate + L-aspartate => pmet_r_0216 | cytoplasm | - | Q6CJL3_KLULA or Q6CK45_KLULA | -
aspartate transaminase (No1) | pmet_r_0216 + 8.6266e-07 prot_Q6CJL3 => L-glutamate + oxaloacetate | cytoplasm | - | Q6CJL3_KLULA | -
glutamine synthetase (No1) | ammonium + ATP + L-glutamate + 3.9124e-05 prot_Q874T6 => ADP + H+ + L-glutamine + phosphate | cytoplasm | - | GLNA_KLULA | -
anthranilate synthase | chorismate + L-glutamine => anthranilate + H+ + L-glutamate + pyruvate | cytoplasm | 4.1.3.27 | Q6CMI3_KLULA and Q6CV69_KLULA | -
anthranilate phosphoribosyltransferase | anthranilate + PRPP => diphosphate + N-(5-phospho-beta-D-ribosyl)anthranilate | cytoplasm | 2.4.2.18 | Q6CMB4_KLULA | -
aspartate transaminase (reversible) (arm) | L-glutamate + oxaloacetate => pmet_r_0216_REV | cytoplasm | - | Q6CJL3_KLULA or Q6CK45_KLULA | -
aspartate transaminase (reversible) (No1) | 4.8393e-07 prot_Q6CJL3 + pmet_r_0216_REV => 2-oxoglutarate + L-aspartate | cytoplasm | - | Q6CJL3_KLULA | -
isoleucine transaminase (No1) | 2-oxoglutarate + L-isoleucine + 2.584e-07 prot_Q6CX88 => (S)-3-methyl-2-oxopentanoate + L-glutamate | cytoplasm | - | Q6CX88_KLULA | -
isoleucine transaminase (reversible) (No1) | (S)-3-methyl-2-oxopentanoate + L-glutamate + 2.584e-07 prot_Q6CX88 => 2-oxoglutarate + L-isoleucine | cytoplasm | - | Q6CX88_KLULA | -
leucine transaminase (No1) | 2-oxoglutarate + L-leucine + 3.0933e-07 prot_Q6CX88 => 4-methyl-2-oxopentanoate + L-glutamate | cytoplasm | - | Q6CX88_KLULA | -
leucine transaminase (reversible) (No1) | 4-methyl-2-oxopentanoate + L-glutamate + 2.584e-07 prot_Q6CX88 => 2-oxoglutarate + L-leucine | cytoplasm | - | Q6CX88_KLULA | -
valine transaminase (No1) | 2-oxoglutarate + L-valine + 2.2474e-07 prot_Q6CX88 => 3-methyl-2-oxobutanoate + L-glutamate | cytoplasm | - | Q6CX88_KLULA | -
2-isopropylmalate synthase | 3-methyl-2-oxobutanoate + acetyl-CoA + H2O => 2-isopropylmalate + coenzyme A + H+ | cytoplasm | 2.3.3.13 | KLLA0_F23529g [Q6CIW1_KLULA] or KLLA0_D14201g [Q6CQU3_KLULA] | -
2-isopropylmalate hydratase (reversible) (No1) | 2-isopropylmalate + 2.9965e-05 prot_Q6CXX1 => 2-isopropylmaleic acid + H2O | cytoplasm | - | Q6CXX1_KLULA | -
2-isopropylmalate hydratase (No1) | 2-isopropylmaleic acid + H2O + 2.9965e-05 prot_Q6CXX1 => 2-isopropylmalate | cytoplasm | - | Q6CXX1_KLULA | -
3-isopropylmalate dehydratase (reversible) (No1) | 2-isopropylmaleic acid + H2O + 2.9965e-05 prot_Q6CXX1 => (2R,3S)-3-isopropylmalate | cytoplasm | - | Q6CXX1_KLULA | -
3-isopropylmalate dehydratase (No1) | (2R,3S)-3-isopropylmalate + 2.9965e-05 prot_Q6CXX1 => 2-isopropylmaleic acid + H2O | cytoplasm | - | Q6CXX1_KLULA | -
3-isopropylmalate dehydrogenase (No1) | (2R,3S)-3-isopropylmalate + NAD + 3.0694e-05 prot_P23390 => (2S)-2-isopropyl-3-oxosuccinate + H+ + NADH | cytoplasm | - | LEU3 [LEU3_KLULA] | -
2-oxo-4-methyl-3-carboxypentanoate decarboxylation (No1) | (2S)-2-isopropyl-3-oxosuccinate + H+ + 2.2474e-07 prot_Q6CX88 => 4-methyl-2-oxopentanoate + carbon dioxide | cytoplasm | - | Q6CX88_KLULA | -
valine transaminase (reversible) (No1) | 3-methyl-2-oxobutanoate + L-glutamate + 2.584e-07 prot_Q6CX88 => 2-oxoglutarate + L-valine | cytoplasm | - | Q6CX88_KLULA | -
argininosuccinate synthase | ATP + L-aspartate + L-citrulline => (N(omega)-L-arginino)succinic acid + AMP + diphosphate + H+ | cytoplasm | 6.3.4.5 | Q6CUL2_KLULA | -
argininosuccinate lyase | (N(omega)-L-arginino)succinic acid => fumarate + L-arginine | cytoplasm | 4.3.2.1 | Q6CXG8_KLULA or Q6CXG7_KLULA | -
argininosuccinate lyase (reversible) | fumarate + L-arginine => (N(omega)-L-arginino)succinic acid | cytoplasm | 4.3.2.1 | Q6CXG8_KLULA or Q6CXG7_KLULA | -
argininosuccinate synthase (reversible) | (N(omega)-L-arginino)succinic acid + AMP + diphosphate + H+ => ATP + L-aspartate + L-citrulline | cytoplasm | 6.3.4.5 | Q6CUL2_KLULA | -
aspartate kinase (No1) | ATP + L-aspartate + 1.2237e-06 prot_Q6CID1 => 4-phospho-L-aspartate + ADP | cytoplasm | - | Q6CID1_KLULA | -
aspartate-semialdehyde dehydrogenase | 4-phospho-L-aspartate + H+ + NADPH => L-aspartate 4-semialdehyde + NADP(+) + phosphate | cytoplasm | 1.2.1.11 | Q6CQJ0_KLULA | -
homoserine dehydrogenase (NADH) (No1) | H+ + L-aspartate 4-semialdehyde + NADH + 1.2302e-05 prot_Q6CWI3 => L-homoserine + NAD | cytoplasm | - | Q6CWI3_KLULA | -
homoserine kinase | ATP + L-homoserine => ADP + H+ + O-phospho-L-homoserine | cytoplasm | 2.7.1.39 | Q6CNL8_KLULA | -
threonine synthase | H2O + O-phospho-L-homoserine => L-threonine + phosphate | cytoplasm | 4.2.3.1 | Q6CTY8_KLULA | -
L-threonine deaminase | L-threonine => 2-oxobutanoate + ammonium | cytoplasm | 4.3.1.17, 4.3.1.19 | Q6CV26_KLULA or KLLA0_E01805g [Q6CPW0_KLULA] | -
threonine aldolase | L-threonine => acetaldehyde + L-glycine | cytoplasm | 4.1.2.48 | Q6CJQ6_KLULA | -
glycine hydroxymethyltransferase (reversible) (arm) | 5,10-methylenetetrahydrofolate + H2O + L-glycine => pmet_r_0502_REV | cytoplasm | - | GLYM_KLULA or Q6CKQ4_KLULA | -
glycine hydroxymethyltransferase (reversible) (No1) | 1.7581e-05 prot_Q6CLQ5 + pmet_r_0502_REV => L-serine + THF | cytoplasm | - | GLYM_KLULA | -
L-serine deaminase | L-serine => ammonium + pyruvate | cytoplasm | 4.3.1.17, 4.3.1.19 | Q6CV26_KLULA or KLLA0_E01805g [Q6CPW0_KLULA] | -
pyruvate carboxylase (No1) | ATP + bicarbonate + pyruvate + 4.6296e-06 prot_Q6CUD3 => ADP + H+ + oxaloacetate + phosphate | cytoplasm | - | KLLA0_C05764g [Q6CUD3_KLULA] | -
cystathionine beta-synthase (No1) | L-homocysteine + L-serine + 1.292e-05 prot_Q6CKN5 => H2O + L-cystathionine | cytoplasm | - | Q6CKN5_KLULA | -
cystathionine b-lyase | H2O + L-cystathionine => ammonium + L-homocysteine + pyruvate | cytoplasm | 4.4.1.8 | Q6CSX8_KLULA | -
5-methyltetrahydropteroyltriglutamate-homocysteine S-methyltransferase | 5-methyltetrahydropteroyltri-L-glutamic acid + L-homocysteine => L-methionine + tetrahydropteroyltri-L-glutamic acid | cytoplasm | 2.1.1.14 | Q6CMI0_KLULA | -
methionine adenosyltransferase (No1) | ATP + H2O + L-methionine + 7.21501e-10 prot_Q6CUW4 => diphosphate + phosphate + S-adenosyl-L-methionine | cytoplasm | - | KLLA0_C01782g [Q6CUW4_KLULA] | -
methionine synthase | 5-methyltetrahydrofolate + L-homocysteine => H+ + L-methionine + THF | cytoplasm | 2.1.1.14 | Q6CMI0_KLULA | -
glycine hydroxymethyltransferase (arm) | L-serine + THF => pmet_r_0502 | cytoplasm | - | GLYM_KLULA or Q6CKQ4_KLULA | -
glycine hydroxymethyltransferase (No1) | pmet_r_0502 + 1.8519e-05 prot_Q6CLQ5 => 5,10-methylenetetrahydrofolate + H2O + L-glycine | cytoplasm | - | GLYM_KLULA | -
glycine hydroxymethyltransferase (No2) | pmet_r_0502 + 1.8519e-05 prot_Q6CKQ4 => 5,10-methylenetetrahydrofolate + H2O + L-glycine | cytoplasm | - | Q6CKQ4_KLULA | -
cystathionine g-lyase | H2O + L-cystathionine => 2-oxobutanoate + ammonium + L-cysteine | cytoplasm | 4.4.1.1 | Q6CKV1_KLULA | -
cystathionine gamma-synthase | L-cysteine + O-acetyl-L-homoserine => acetate + H+ + L-cystathionine | cytoplasm | 2.5.1.48 | Q6CWG2_KLULA | -
O-succinylhomoserine lyase (L-cysteine) (reversible) | H+ + L-cystathionine + succinate => L-cysteine + O-succinyl-L-homoserine | cytoplasm | 4.4.1.1 | Q6CWG2_KLULA or Q6CKV1_KLULA | -
O-succinylhomoserine lyase (L-cysteine) | L-cysteine + O-succinyl-L-homoserine => H+ + L-cystathionine + succinate | cytoplasm | 4.4.1.1 | Q6CWG2_KLULA or Q6CKV1_KLULA | -
glycine hydroxymethyltransferase (reversible) (No2) | 1.7581e-05 prot_Q6CKQ4 + pmet_r_0502_REV => L-serine + THF | cytoplasm | - | Q6CKQ4_KLULA | -
homoserine dehydrogenase (NADP) (No1) | H+ + L-aspartate 4-semialdehyde + NADPH + 1.2302e-05 prot_Q6CWI3 => L-homoserine + NADP(+) | cytoplasm | - | Q6CWI3_KLULA | -
arginase (No1) | H2O + L-arginine + 5.1728e-07 prot_Q6CLS8 => ornithine + urea | cytoplasm | - | ARGI_KLULA | -
ornithine carbamoyltransferase | carbamoyl phosphate + ornithine => H+ + L-citrulline + phosphate | cytoplasm | 2.1.3.3 | Q6CK14_KLULA | -
aspartate transaminase (reversible) (No2) | 4.8393e-07 prot_Q6CK45 + pmet_r_0216_REV => 2-oxoglutarate + L-aspartate | cytoplasm | - | Q6CK45_KLULA | -
Imidazole-glycerol-3-phosphate synthase (No1) | 5-[(5-phospho-1-deoxy-D-ribulos-1-ylamino)methylideneamino]-1-(5-phospho-D-ribosyl)imidazole-4-carboxamide + L-glutamine + 2.3742e-05 prot_Q6CL12 => AICAR + D-erythro-1-(imidazol-4-yl)glycerol 3-phosphate + H+ + L-glutamate | cytoplasm | - | Q6CL12_KLULA | -
imidazoleglycerol-phosphate dehydratase (No1) | D-erythro-1-(imidazol-4-yl)glycerol 3-phosphate + 0.00010753 prot_Q6CLR6 => 3-(imidazol-4-yl)-2-oxopropyl dihydrogen phosphate + H2O | cytoplasm | - | HIS7 [HIS7_KLULA] | -
aspartate transaminase (No2) | pmet_r_0216 + 8.6266e-07 prot_Q6CK45 => L-glutamate + oxaloacetate | cytoplasm | - | Q6CK45_KLULA | -
histidinol-phosphatase (No1) | H2O + L-histidinol phosphate + 6.6138e-07 prot_Q6CXG5 => L-histidinol + phosphate | cytoplasm | - | Q6CXG5_KLULA | -
histidinol dehydrogenase (No1) | H2O + L-histidinol + 2 NAD + 7.9365e-06 prot_O13471 => 3 H+ + L-histidine + 2 NADH | cytoplasm | - | HIS2 [HIS2_KLULA] | -
isocitrate dehydrogenase (NADP) (No2) | pmet_r_0659 + 4.7646e-06 prot_Q6CKA1 => 2-oxoglutarate + carbon dioxide + NADPH | cytoplasm | - | Q6CKA1_KLULA | -
L-aminoadipate-semialdehyde dehydrogenase (NADPH) | ATP + H+ + L-2-aminoadipate + NADPH => AMP + diphosphate + L-allysine + NADP(+) | cytoplasm | 1.2.1.31, 1.2.1.95, 2.7.8.7 | Q6CVV0_KLULA and Q6CNY7_KLULA | -
phosphoserine phosphatase (L-serine) | 3-phospho-serine + H2O => L-serine + phosphate | cytoplasm | 3.1.3.3 | Q6CN02_KLULA | -
phosphoglycerate mutase (arm) | 3-phosphonato-D-glycerate(3-) => pmet_r_0893 | cytoplasm | - | KLLA0_C06908g [Q6CU83_KLULA] or Q6CNK3_KLULA | -
phosphoglycerate mutase (No1) | pmet_r_0893 + 5.2411e-07 prot_Q6CU83 => 2-phospho-D-glyceric acid | cytoplasm | - | KLLA0_C06908g [Q6CU83_KLULA] | -
enolase (No1) | 2-phospho-D-glyceric acid + 1.2077e-06 prot_Q70CP7 => H2O + phosphoenolpyruvate | cytoplasm | - | ENO_KLULA | -
3-deoxy-D-arabino-heptulosonate 7-phosphate synthetase (No1) | D-erythrose 4-phosphate + H2O + phosphoenolpyruvate + 2.3742e-05 prot_Q6CJG9 => 7-phospho-2-dehydro-3-deoxy-D-arabino-heptonic acid + phosphate | cytoplasm | - | Q6CJG9_KLULA | -
3-dehydroquinate synthase (No1) | 7-phospho-2-dehydro-3-deoxy-D-arabino-heptonic acid + 2.2222e-06 prot_Q6CJC4 => 3-dehydroquinate + phosphate | cytoplasm | - | ARO1 [ARO1_KLULA] | -
3-dehydroquinate dehydratase (No1) | 3-dehydroquinate + 2.2222e-06 prot_Q6CJC4 => 3-dehydroshikimate + H2O | cytoplasm | - | ARO1 [ARO1_KLULA] | -
shikimate dehydrogenase (No1) | 3-dehydroshikimate + H+ + NADPH + 2.898e-06 prot_Q6CJC4 => NADP(+) + shikimate | cytoplasm | - | ARO1 [ARO1_KLULA] | -
shikimate kinase (No1) | ATP + shikimate + 0.00018519 prot_Q6CJC4 => 3-phosphoshikimic acid + ADP + H+ | cytoplasm | - | ARO1 [ARO1_KLULA] | -
3-phosphoshikimate 1-carboxyvinyltransferase (No1) | 3-phosphoshikimic acid + phosphoenolpyruvate + 8.2672e-06 prot_Q6CJC4 => 5-O-(1-carboxyvinyl)-3-phosphoshikimic acid + phosphate | cytoplasm | - | ARO1 [ARO1_KLULA] | -
chorismate synthase (No1) | 5-O-(1-carboxyvinyl)-3-phosphoshikimic acid + 0.00031928 prot_Q6CNY1 => chorismate + phosphate | cytoplasm | - | Q6CNY1_KLULA | -
chorismate mutase (No1) | chorismate + 7.6947e-07 prot_Q6CVY3 => prephenate | cytoplasm | - | Q6CVY3_KLULA | -
pyruvate kinase (No1) | ADP + H+ + phosphoenolpyruvate + 1.1973e-06 prot_Q875M9 => ATP + pyruvate | cytoplasm | - | KPYK_KLULA | -
enolase (reversible) (No1) | H2O + phosphoenolpyruvate + 8.1531e-06 prot_Q70CP7 => 2-phospho-D-glyceric acid | cytoplasm | - | ENO_KLULA | -
phosphoglycerate mutase (reversible) (arm) | 2-phospho-D-glyceric acid => pmet_r_0893_REV | cytoplasm | - | KLLA0_C06908g [Q6CU83_KLULA] or Q6CNK3_KLULA | -
phosphoglycerate mutase (reversible) (No1) | 5.2411e-07 prot_Q6CU83 + pmet_r_0893_REV => 3-phosphonato-D-glycerate(3-) | cytoplasm | - | KLLA0_C06908g [Q6CU83_KLULA] | -
phosphoglycerate kinase (reversible) (No1) | 3-phosphonato-D-glycerate(3-) + ATP + 7.8468e-07 prot_P14828 => 1,3-bisphospho-D-glycerate + ADP | cytoplasm | - | PGK_KLULA | -
glyceraldehyde-3-phosphate dehydrogenase (reversible) (No1) | 1,3-bisphospho-D-glycerate + H+ + NADH + 3.7742e-06 prot_Q6CX23 => glyceraldehyde 3-phosphate + NAD + phosphate | cytoplasm | - | G3P2_KLULA | -
transaldolase (No1) | glyceraldehyde 3-phosphate + sedoheptulose 7-phosphate + 1.213e-05 prot_P34214 => D-erythrose 4-phosphate + D-fructose 6-phosphate | cytoplasm | - | TAL1_KLULA | -
transketolase 2 (No1) | D-erythrose 4-phosphate + D-xylulose 5-phosphate + 2.851e-06 prot_Q12630 => D-fructose 6-phosphate + glyceraldehyde 3-phosphate | cytoplasm | - | TKT1_KLULA | -
phosphofructokinase (arm) | ATP + D-fructose 6-phosphate => pmet_r_0886 | cytoplasm | - | PFKA2_KLULA or PFKA1_KLULA | -
phosphofructokinase (No1) | pmet_r_0886 + 7.7809e-07 prot_Q03216 => ADP + D-fructose 1,6-bisphosphate + H+ | cytoplasm | - | PFKA2_KLULA | -
fructose-bisphosphate aldolase (No1) | D-fructose 1,6-bisphosphate + 4.3066e-06 prot_Q9C2U0 => dihydroxyacetone phosphate + glyceraldehyde 3-phosphate | cytoplasm | - | ALF_KLULA | -
triose-phosphate isomerase (No1) | dihydroxyacetone phosphate + 5.5556e-07 prot_Q6CJG5 => glyceraldehyde 3-phosphate | cytoplasm | - | TPIS_KLULA | -
fructose-bisphosphate aldolase (reversible) (No1) | dihydroxyacetone phosphate + glyceraldehyde 3-phosphate + 0.13889 prot_Q9C2U0 => D-fructose 1,6-bisphosphate | cytoplasm | - | ALF_KLULA | -
transketolase 1 (reversible) (No1) | glyceraldehyde 3-phosphate + sedoheptulose 7-phosphate + 2.851e-06 prot_Q12630 => D-xylulose 5-phosphate + ribose-5-phosphate | cytoplasm | - | TKT1_KLULA | -
transketolase 1 (No1) | D-xylulose 5-phosphate + ribose-5-phosphate + 2.851e-06 prot_Q12630 => glyceraldehyde 3-phosphate + sedoheptulose 7-phosphate | cytoplasm | - | TKT1_KLULA | -
transketolase 2 (reversible) (No1) | D-fructose 6-phosphate + glyceraldehyde 3-phosphate + 2.851e-06 prot_Q12630 => D-erythrose 4-phosphate + D-xylulose 5-phosphate | cytoplasm | - | TKT1_KLULA | -
sedoheptulose 1,7-bisphosphate D-glyceraldehyde-3-phosphate-lyase (reversible) (No1) | D-erythrose 4-phosphate + dihydroxyacetone phosphate + 0.13889 prot_Q9C2U0 => sedoheptulose 1,7-bisphosphate | cytoplasm | - | ALF_KLULA | -
sedoheptulose bisphosphatase | sedoheptulose 1,7-bisphosphate => phosphate + sedoheptulose 7-phosphate | cytoplasm | 3.1.3.37 | Q6CN66_KLULA | -
phosphofructokinase (s7p) (arm) | ATP + sedoheptulose 7-phosphate => pmet_r_0887 | cytoplasm | - | PFKA2_KLULA or PFKA1_KLULA | -
phosphofructokinase (s7p) (No1) | 7.7809e-07 prot_Q03216 + pmet_r_0887 => ADP + H+ + sedoheptulose 1,7-bisphosphate | cytoplasm | - | PFKA2_KLULA | -
sedoheptulose 1,7-bisphosphate D-glyceraldehyde-3-phosphate-lyase (No1) | sedoheptulose 1,7-bisphosphate + 0.092593 prot_Q9C2U0 => D-erythrose 4-phosphate + dihydroxyacetone phosphate | cytoplasm | - | ALF_KLULA | -
transaldolase (reversible) (No1) | D-erythrose 4-phosphate + D-fructose 6-phosphate + 1.213e-05 prot_P34214 => glyceraldehyde 3-phosphate + sedoheptulose 7-phosphate | cytoplasm | - | TAL1_KLULA | -
triose-phosphate isomerase (reversible) (No1) | glyceraldehyde 3-phosphate + 1.6633e-08 prot_Q6CJG5 => dihydroxyacetone phosphate | cytoplasm | - | TPIS_KLULA | -
D-fructose 1-phosphate D-glyceraldehyde-3-phosphate-lyase (reversible) (No1) | D-glyceraldehyde + dihydroxyacetone phosphate + 0.13889 prot_Q9C2U0 => D-fructose 1-phosphate | cytoplasm | - | ALF_KLULA | -
D-fructose 1-phosphate D-glyceraldehyde-3-phosphate-lyase (No1) | D-fructose 1-phosphate + 4.5687e-05 prot_Q9C2U0 => D-glyceraldehyde + dihydroxyacetone phosphate | cytoplasm | - | ALF_KLULA | -
phosphofructokinase (s7p) (No2) | 7.7809e-07 prot_Q03215 + pmet_r_0887 => ADP + H+ + sedoheptulose 1,7-bisphosphate | cytoplasm | - | PFKA1_KLULA | -